Organism: Bifidobacterium aerophilum. Proteins placed by automatic annotation (unreviewed entries).

Sub-pathway: UMP from uracil
Step 1 of 1: uracil phosphoribosyltransferase (EC 2.4.2.9). Genes: upp (GFD25_10745, A0A6N9Z6W4)
  UMP + diphosphate = 5-phospho-alpha-D-ribose 1-diphosphate + uracil [RHEA:13017]

Pathway: UMP biosynthesis via salvage pathway (pyrimidine metabolism) in Bifidobacterium aerophilum.
